A KEGG organism pathway
Organism: Xanthomonas sacchari (Prokaryotes > Bacteria > other Gammaproteobacteria > Xanthomonas)
Projected from a reference pathway through KEGG orthologs, so not all of it need apply to this organism.

## Reaction sequence 1 (genes listed for only part of it)
(1) Sulfur-carrier protein => Adenylyl-[sulfur-carrier protein]. Reaction R07459. No gene is listed for this step.
(2) Adenylyl-[sulfur-carrier protein] => Thiocarboxy-[sulfur-carrier protein]. Reaction R07461. No gene is listed for this step.
(3) New starting compound: L-Tyrosine => Iminoglycine. Reaction R10246. No gene is listed for this step.
(4) 1-Deoxy-D-xylulose 5-phosphate + Iminoglycine + Thiocarboxy-[sulfur-carrier protein] => 2-[(2R,5Z)-2-Carboxy-4-methylthiazol-5(2H)-ylidene]ethyl phosphate. 1-Deoxy-D-xylulose 5-phosphate + Iminoglycine + Thiocarboxy-[sulfur-carrier protein] <=> 2-[(2R,5Z)-2-Carboxy-4-methylthiazol-5(2H)-ylidene]ethyl phosphate + Sulfur-carrier protein + 2 H2O (R10247, EC 2.8.1.10). Catalysed by thiazole synthase: SB85_18170.
(5) 2-[(2R,5Z)-2-Carboxy-4-methylthiazol-5(2H)-ylidene]ethyl phosphate => 2-(2-Carboxy-4-methylthiazol-5-yl)ethyl phosphate. Reaction R09977. No gene is listed for this step.
(6) New starting compound: Aminoimidazole ribotide => 4-Amino-2-methyl-5-(phosphooxymethyl)pyrimidine. Aminoimidazole ribotide + S-Adenosyl-L-methionine <=> 4-Amino-2-methyl-5-(phosphooxymethyl)pyrimidine + 5'-Deoxyadenosine + L-Methionine + Formate + CO (R03472, EC 4.1.99.17). Catalysed by phosphomethylpyrimidine synthase: SB85_17365.
(7) 4-Amino-2-methyl-5-(phosphooxymethyl)pyrimidine => 4-Amino-5-hydroxymethyl-2-methylpyrimidine diphosphate. ATP + 4-Amino-2-methyl-5-(phosphooxymethyl)pyrimidine <=> ADP + 4-Amino-5-hydroxymethyl-2-methylpyrimidine diphosphate (R04509, EC 2.7.4.7). Catalysed by hydroxymethylpyrimidine/phosphomethylpyrimidine kinase: SB85_00945.
(8) 4-Amino-5-hydroxymethyl-2-methylpyrimidine diphosphate + 2-(2-Carboxy-4-methylthiazol-5-yl)ethyl phosphate => Thiamin monophosphate. 4-Amino-5-hydroxymethyl-2-methylpyrimidine diphosphate + 2-(2-Carboxy-4-methylthiazol-5-yl)ethyl phosphate <=> Thiamin monophosphate + Diphosphate + CO2 (R10712, EC 2.5.1.3). Catalysed by thiamine-phosphate pyrophosphorylase: SB85_17495.
(9) Thiamin monophosphate => Thiamin diphosphate. ATP + Thiamin monophosphate <=> ADP + Thiamin diphosphate (R00617, EC 2.7.4.16). Catalysed by thiamine-monophosphate kinase: SB85_09170.

## Reaction sequence 2 (genes listed for only part of it)
(1) 5-(2-Hydroxyethyl)-4-methylthiazole => 4-Methyl-5-(2-phosphooxyethyl)thiazole. Reaction R04448. No gene is listed for this step.
(2) New starting compound: 4-Amino-5-hydroxymethyl-2-methylpyrimidine => 4-Amino-2-methyl-5-(phosphooxymethyl)pyrimidine. ATP + 4-Amino-5-hydroxymethyl-2-methylpyrimidine <=> ADP + 4-Amino-2-methyl-5-(phosphooxymethyl)pyrimidine (R03471, EC 2.7.1.49). Catalysed by hydroxymethylpyrimidine/phosphomethylpyrimidine kinase: SB85_00945.
(3) 4-Amino-2-methyl-5-(phosphooxymethyl)pyrimidine => 4-Amino-5-hydroxymethyl-2-methylpyrimidine diphosphate. Reaction R04509 (SB85_00945), as in step 7 of reaction sequence 1.
(4) 4-Amino-5-hydroxymethyl-2-methylpyrimidine diphosphate + 4-Methyl-5-(2-phosphooxyethyl)thiazole => Thiamin monophosphate. 4-Amino-5-hydroxymethyl-2-methylpyrimidine diphosphate + 4-Methyl-5-(2-phosphooxyethyl)thiazole <=> Diphosphate + Thiamin monophosphate (R03223, EC 2.5.1.3). Catalysed by thiamine-phosphate pyrophosphorylase: SB85_17495.

## Further reactions
- Thiamin monophosphate => Thiamine. Thiamin monophosphate + H2O <=> Thiamine + Orthophosphate (R02135, EC 3.1.3.1, 3.1.3.100). Catalysed by alkaline phosphatase: SB85_05985; ribosome biogenesis GTPase / thiamine phosphate phosphatase: SB85_17095.
- Thiamin diphosphate => Thiamin monophosphate. Thiamin diphosphate + H2O <=> Thiamin monophosphate + Orthophosphate (R00615, EC 3.6.1.-). Catalysed by ribosome biogenesis GTPase / thiamine phosphate phosphatase: SB85_17095.
- Thiamin diphosphate => Thiamin triphosphate. Thiamin diphosphate + ADP <=> Thiamin triphosphate + AMP (R11319, EC 2.7.4.3). Catalysed by adenylate kinase: SB85_17425.

## Compounds on the reference map, across all species
NAD+; Pyridoxal phosphate; Pyruvate; Glycine; Thiamin diphosphate; L-Tyrosine; L-Cysteine; D-Glyceraldehyde 3-phosphate; Thiamine; Thiamin monophosphate; 4-Amino-5-hydroxymethyl-2-methylpyrimidine; Thiamine acetic acid; Thiamin triphosphate; Aminoimidazole ribotide; 5-(2-Hydroxyethyl)-4-methylthiazole; 4-Methyl-5-(2-phosphooxyethyl)thiazole; 4-Amino-2-methyl-5-(phosphooxymethyl)pyrimidine; 4-Amino-5-hydroxymethyl-2-methylpyrimidine diphosphate; Thiamine aldehyde; 1-Deoxy-D-xylulose 5-phosphate; Iminoglycine; Sulfur-carrier protein; [Enzyme]-cysteine; [Enzyme]-S-sulfanylcysteine; Adenylyl-[sulfur-carrier protein]; Thiocarboxy-[sulfur-carrier protein]; N-Formyl-4-amino-5-aminomethyl-2-methylpyrimidine; 2-[(2R,5Z)-2-Carboxy-4-methylthiazol-5(2H)-ylidene]ethyl phosphate; 2-(2-Carboxy-4-methylthiazol-5-yl)ethyl phosphate; 4-Amino-5-aminomethyl-2-methylpyrimidine; ADP-5-ethyl-4-methylthiazole-2-carboxylate

Name of this pathway: Thiamine metabolism - Xanthomonas sacchari
KEGG pathway xsa00730
Class: Metabolism > Metabolism of cofactors and vitamins

## Related pathways
- Glycolysis / Gluconeogenesis; Purine metabolism; Glycine, serine and threonine metabolism; Cysteine and methionine metabolism; Phenylalanine, tyrosine and tryptophan biosynthesis; Vitamin B6 metabolism
